Lysine biosynthesis in Tistrella mobilis KA081020-065

Genome GCF_000264455.2 (Alphaproteobacteria); 12 of 12 orthologous groups present.

- MetL1, Aspartate kinase (COG0527; EC 2.7.2.4): TMO_RS01905 (WP_014743894.1, 406 aa)
  L-aspartate + ATP = 4-phospho-L-aspartate + ADP
- Asd, Aspartate-semialdehyde dehydrogenase (COG0136; EC 1.2.1.11): TMO_RS15180 (WP_014746527.1, 330 aa), TMO_RS16415 (WP_014746770.1, 352 aa)
  L-aspartate 4-semialdehyde + phosphate + NADP(+) = 4-phospho-L-aspartate + NADPH + H(+)
- DapA, 4-hydroxy-tetrahydrodipicolinate synthase (COG0329; EC 4.3.3.7): TMO_RS07965 (WP_014745101.1, 303 aa), TMO_RS21245 (WP_014752848.1, 320 aa), TMO_RS21495 (WP_041607429.1, 351 aa), TMO_RS23085 (WP_014753227.1, 302 aa)
  L-aspartate 4-semialdehyde + pyruvate = (2S,4S)-4-hydroxy-2,3,4,5-tetrahydrodipicolinate + H2O + H(+)
- DapB, 4-hydroxy-tetrahydrodipicolinate reductase (COG0289; EC 1.17.1.8): TMO_RS15250 (WP_014746541.1, 286 aa), TMO_RS17505 (WP_041606834.1, 266 aa)
  (1) (S)-2,3,4,5-tetrahydrodipicolinate + NAD(+) + H2O = (2S,4S)-4-hydroxy-2,3,4,5-tetrahydrodipicolinate + NADH + H(+). (2) (S)-2,3,4,5-tetrahydrodipicolinate + NADP(+) + H2O = (2S,4S)-4-hydroxy-2,3,4,5-tetrahydrodipicolinate + NADPH + H(+)
- DapD, Tetrahydrodipicolinate N-succinyltransferase (COG2171; EC 2.3.1.117): TMO_RS13645 (WP_014746221.1, 288 aa)
  (S)-2,3,4,5-tetrahydrodipicolinate + succinyl-CoA + H2O = (S)-2-succinylamino-6-oxoheptanedioate + CoA
- AbgB, N-acetyldiaminopimelate deacetylase (COG1473; EC 3.5.1.47): TMO_RS20640 (WP_014747647.1, 390 aa), TMO_RS25350 (WP_014747911.1, 378 aa), TMO_RS26290 (WP_014748104.1, 399 aa)
  N-acetyl-(2S,6S)-2,6-diaminopimelate + H2O = (2S,6S)-2,6-diaminopimelate + acetate
- DapF, Diaminopimelate epimerase (COG0253; EC 5.1.1.7): TMO_RS00870 (WP_041604770.1, 290 aa)
  (2S,6S)-2,6-diaminopimelate = meso-2,6-diaminopimelate
- LysA, Diaminopimelate decarboxylase (COG0019; EC 4.1.1.20): TMO_RS00670 (WP_014743647.1, 419 aa), TMO_RS07950 (WP_041605705.1, 378 aa), TMO_RS08110 (WP_014745131.1, 420 aa)
  meso-2,6-diaminopimelate + H(+) = L-lysine + CO2
- ARO8, 2-aminoadipate aminotransferase (COG1167; EC 2.6.1.39): TMO_RS16740 (WP_051045407.1, 518 aa), TMO_RS16910 (WP_014746871.1, 467 aa), TMO_RS19020 (WP_014747305.1, 465 aa), TMO_RS24785 (WP_041607586.1, 464 aa), TMO_RS25200 (WP_014747881.1, 437 aa), TMO_RS25460 (WP_014747933.1, 493 aa), TMO_RS25755 (WP_014747993.1, 470 aa), TMO_RS26000 (WP_014748042.1, 487 aa), TMO_RS26005 (WP_014748043.1, 494 aa), TMO_RS26130 (WP_014748072.1, 466 aa), TMO_RS27895 (WP_014748418.1, 463 aa)
  L-2-aminoadipate + 2-oxoglutarate = 2-oxoadipate + L-glutamate
- LysX, LysW-2-aminoadipate ligase (COG0189; EC 6.3.2.43): TMO_RS03815 (WP_041604817.1, 324 aa), TMO_RS17440 (WP_014746978.1, 313 aa), TMO_RS27445 (WP_014748327.1, 320 aa), TMO_RS28480 (WP_014748535.1, 501 aa)
  [amino-group carrier protein]-C-terminal-L-glutamate + L-2-aminoadipate + ATP = [amino-group carrier protein]-C-terminal-N-(1,4-dicarboxybutan-1-yl)-L-glutamine + ADP + phosphate + H(+)
- Lys2b, 2-aminoadipate reductase (COG3320; EC 1.2.1.31): TMO_RS27440 (WP_041607661.1, 1162 aa)
  (1) (S)-2-amino-6-oxohexanoate + NADP(+) + H2O = L-2-aminoadipate + NADPH + 2 H(+). (2) (S)-2-amino-6-oxohexanoate + NAD(+) + H2O = L-2-aminoadipate + NADH + 2 H(+)
- Saccharopine reductase, EC 1.5.1.10 (COG1748): TMO_RS26340 (WP_014748114.1, 355 aa)
